D-glycero-D-manno-heptose 7-phosphate biosynthesis in Chitinilyticum piscinae

Class: Carbohydrate biosynthesis. Proteins placed by automatic annotation (unreviewed entries).

Sub-pathway: D-glycero-alpha-D-manno-heptose 7-phosphate and D-glycero-beta-D-manno-heptose 7-phosphate from sedoheptulose 7-phosphate
Step 1 of 1: D-sedoheptulose-7-phosphate isomerase (EC 5.3.1.28). Genes: gmhA (INR99_12845, A0A8J7FM92)
  2 D-sedoheptulose 7-phosphate = D-glycero-alpha-D-manno-heptose 7-phosphate + D-glycero-beta-D-manno-heptose 7-phosphate [RHEA:27489]
